Propanoate metabolism in Aliivibrio finisterrensis
Subsystem of Aliivibrio_finisterrensis_MAG_01__testmultiplegenomes_RAST_fbamodel_SEED_model (TheMEMOLab/SalmonMicrobialGenomeAtlas_SMGA), a genome-scale metabolic model of Aliivibrio finisterrensis. It holds 4 reactions and 5 genes.
The model file names no subsystems; reactions are grouped by the subsystem or pathway that their identifiers have in BiGG, VMH, KEGG or MetaCyc, so a group may be only a fragment of its pathway.

reaction | equation | compartment | EC | gene rule | PMID
propanoyl CoA formate C propanoyltransferase | CoA + 2-Oxobutyrate <-> Formate + Propionyl-CoA | cytosol_0 | 2.3.1.-, 2.3.1.54 | Aliivibrio_finisterrensis_MAG_01__testmultiplegenomes.RAST.CDS.1351 | -
propanoyl CoA phosphate propanoyltransferase | Phosphate + Propionyl-CoA <-> CoA + Propionyl phosphate | cytosol_0 | 2.3.1.-, 2.3.1.222, 2.3.1.8 | Aliivibrio_finisterrensis_MAG_01__testmultiplegenomes.RAST.CDS.364 | -
Propionyladenylate CoA propionyltransferase | CoA + Propionyladenylate -> AMP + H+ + Propionyl-CoA | cytosol_0 | 6.2.1.1, 6.2.1.17 | Aliivibrio_finisterrensis_MAG_01__testmultiplegenomes.RAST.CDS.757 | -
(2S,3R)-3-Hydroxybutane-1,2,3-tricarboxylate hydro-lyase | Methylisocitrate <-> H2O + cis-2-Methylaconitate | cytosol_0 | 4.2.1.99 | Aliivibrio_finisterrensis_MAG_01__testmultiplegenomes.RAST.CDS.1086 or Aliivibrio_finisterrensis_MAG_01__testmultiplegenomes.RAST.CDS.1022 | -